Organism: Citrus clementina
Source: MapMan bin assignment (PLAZA 5.0)

Genes assigned to this bin (2):
- LOC18040450 (60S ribosomal protein L3)
- LOC18042373 (60S ribosomal protein L3-2)

MapMan bin: Protein biosynthesis > ribosome biogenesis > large ribosomal subunit (LSU) > LSU proteome > component RPL3
Identifier: 17.1.2.1.1
Parent bin: Protein biosynthesis > ribosome biogenesis > large ribosomal subunit (LSU) > LSU proteome
